Streptococcus pyogenes ABC020055975
===================================

Carbohydrate-active enzymes of this genome, by CAZy family (locus or protein name [GenBank protein]).
Taxonomy ID: 1314
Lineage: cellular organisms; Bacteria; Bacillati; Bacillota; Bacilli; Lactobacillales; Streptococcaceae; Streptococcus
Glycoside Hydrolases (GH) in 26 proteins; GlycosylTransferases (GT) in 15 proteins; Polysaccharide Lyases (PL) in 6 proteins; Carbohydrate Esterases (CE) in 2 proteins; Carbohydrate-Binding Modules (CBM) in 3 proteins

GH1 (4): DMC40_04710 [AYO92668.1]; DMC40_08615 (LacG) [AYO93390.1]; DMC40_07530 [AYO93195.1]; DMC40_03605 [AYO92458.1]
GH2 (1): DMC40_03645 [AYO92466.1]
GH13 (2): DMC40_09315 (TreC) [AYO93518.1]; DMC40_08855 [AYO93436.1]
GH18 (1): DMC40_02160 [AYO92202.1]
GH23 (1): DMC40_05415 [AYO92804.1]
GH25 (1): DMC40_07430 [AYO93175.1]
GH32 (1): DMC40_02150 [AYO92200.1]
GH38 (1): DMC40_03585 [AYO92454.1]
GH73 (6): DMC40_02965 [AYO92352.1]; DMC40_02335 [AYO92237.1]; DMC40_06310 [AYO92966.1]; DMC40_03515 [AYO92440.1]; DMC40_06925 [AYO93080.1]; DMC40_06305 [AYO92965.1]
GH77 (1): DMC40_04825 (MalQ) [AYO92690.1]
GH84 (1): DMC40_03600 [AYO92457.1]
GH88 (1): DMC40_07325 [AYO93156.1]
GH125 (1): DMC40_03590 [AYO92455.1]
GH170 (1): DMC40_04715 [AYO92669.1]
GHnc (2): DMC40_04275 [AYO92587.1]; DMC40_09605 [AYO93573.1]
GT2 (5): DMC40_07770 [AYO93239.1]; DMC40_06595 [AYO93021.1]; DMC40_06610 [AYO93023.1]; DMC40_06580 [AYO93018.1]; DMC40_09645 [AYO93581.1]
GT4 (3): DMC40_07745 [AYO93234.1]; DMC40_06615 [AYO93024.1]; DMC40_07740 [AYO93233.1]
GT28 (1): DMC40_03885 [AYO92511.1]
GT35 (1): DMC40_04830 [AYO92691.1]
GT51 (3): DMC40_03065 [AYO92370.1]; DMC40_09170 [AYO93493.1]; DMC40_00640 [AYO91931.1]
GT81 (1): DMC40_07635 [AYO93212.1]
GT119 (1): DMC40_07400 [AYO93170.1]
PL8 (1): DMC40_05840 [AYO92883.1]
PL12 (1): DMC40_07345 [AYO93160.1]
PL16 (4): DMC40_04250 [AYO92582.1]; DMC40_06955 [AYO93086.1]; DMC40_02060 [AYO92182.1]; DMC40_02935 [AYO92346.1]
CE4 (1): DMC40_04525 [AYO92633.1]
CE9 (1): DMC40_02650 (NagA) [AYO92293.1]
CBM41+CBM41+CBM48+GH13 (1): DMC40_08845 [AYO93434.1]
CBM50 (1): DMC40_07935 [AYO93269.1]